L-isoleucine biosynthesis in Clostridium fessum

Class: Amino-acid biosynthesis. Proteins placed by automatic annotation (unreviewed entries).

Sub-pathway: L-isoleucine from 2-oxobutanoate
Step 1 of 4: acetolactate synthase (EC 2.2.1.6). Genes: ilvB (C7U56_12430, A0A2T3FMR3), C7U56_03295 (A0A2T3FUM8)
  2 pyruvate + H(+) = (2S)-2-acetolactate + CO2 [RHEA:25249]
Step 2 of 4: ketol-acid reductoisomerase (NADP(+)) (EC 1.1.1.86); ketol-acid reductoisomerase [NAD(P)(+)] (EC 1.1.1.383). Genes: ilvC (C7U56_03290, A0A2T3FUK5)
  (2R)-2,3-dihydroxy-3-methylbutanoate + NADP(+) = (2S)-2-acetolactate + NADPH + H(+) [RHEA:22068]
  (2R,3R)-2,3-dihydroxy-3-methylpentanoate + NADP(+) = (S)-2-ethyl-2-hydroxy-3-oxobutanoate + NADPH + H(+) [RHEA:13493]
Step 3 of 4: dihydroxy-acid dehydratase (EC 4.2.1.9). Genes: ilvD (C7U56_12425, A0A2T3FMT1)
  (2R)-2,3-dihydroxy-3-methylbutanoate = 3-methyl-2-oxobutanoate + H2O [RHEA:24809]
  (2R,3R)-2,3-dihydroxy-3-methylpentanoate = (S)-3-methyl-2-oxopentanoate + H2O [RHEA:27694]
Step 4 of 4: branched-chain-amino-acid transaminase (EC 2.6.1.42). Genes: C7U56_13655 (A0A2T3FKV4)
  L-isoleucine + 2-oxoglutarate = (S)-3-methyl-2-oxopentanoate + L-glutamate [RHEA:24801]
  L-leucine + 2-oxoglutarate = 4-methyl-2-oxopentanoate + L-glutamate [RHEA:18321]
  L-valine + 2-oxoglutarate = 3-methyl-2-oxobutanoate + L-glutamate [RHEA:24813]
